Clusters of the STRING functional association network
Organism: Escherichia coli IAI1

Mixed, incl. Protein of unknown function (DUF2686): yciZ, ydcA, ydcY, CAR01006.1, yjiC
Stress response: dnaK, dnaJ, htpG, clpB, grpE, ibpB, ibpA, hslU, hslV, groS, groL
Mixed, incl. Protease binding, and Phosphate transport system permease protein 1: ybbJ, ybbK, ybbL, ybbM, glgS, yqiJ, yqiK, CAR01034.1
Oxidoreduction-driven active transmembrane transporter activity, and Respiratory electron transport chain: cyoE, cyoD, cyoC, cyoB, cyoA, cydA, cydB, cydC, cydD, focA, appC, appB, ndh, ydbK, nuoN, nuoM, nuoL, nuoK, nuoJ, nuoI, nuoH, nuoG, nuoF, nuoE, nuoC, nuoB, nuoA, hyfA, hyfB, hyfC, hyfD, hyfE, hyfF, hyfG, hyfH, hyfI, hyfJ, hyfR, yfhL, hydN, higA_4, CAQ99635.1, hycI, hycH, hycG, hycF, hycE, hycD, hycC, hycB, hycA, fhlA, ygfS, fdhF
Oxidative phosphorylation: cyoE, cyoD, cyoC, cyoB, cyoA, cydA, cydB, cydC, cydD, appC, appB, ndh, ydbK, nuoN, nuoM, nuoL, nuoK, nuoJ, nuoI, nuoH, nuoG, nuoF, nuoE, nuoC, nuoB, nuoA, yfhL
Oxidoreduction-driven active transmembrane transporter activity, and Quinone binding: cyoE, cyoD, cyoC, cyoB, cyoA, ydbK, nuoN, nuoM, nuoL, nuoK, nuoJ, nuoI, nuoH, nuoG, nuoF, nuoE, nuoC, nuoB, nuoA, yfhL
ATP-dependent protein folding chaperone, and DnaJ domain, conserved site: dnaK, dnaJ, grpE, groS, groL
Quinone binding: nuoN, nuoM, nuoL, nuoK, nuoJ, nuoI, nuoH, nuoG, nuoF, nuoE, nuoB, nuoA
ATP synthesis coupled electron transport, and Quinone: nuoN, nuoM, nuoK, nuoJ, nuoG, nuoB, nuoA
Respiratory chain complex I, and NADH:ubiquinone oxidoreductase, subunit 1, conserved site: nuoL, nuoI, nuoH, nuoF, nuoE
Cytochrome bo3 ubiquinol oxidase activity: cyoE, cyoD, cyoC, cyoB, cyoA
Aerobic electron transport chain, and ABC transporter transmembrane region: cydA, cydB, cydC, cydD, appC, appB
Mixed, incl. Formate metabolic process, and NADH dehydrogenase (ubiquinone) activity: focA, hyfA, hyfB, hyfC, hyfD, hyfE, hyfF, hyfG, hyfH, hyfI, hyfJ, hyfR, hydN, higA_4, CAQ99635.1, hycI, hycH, hycG, hycF, hycE, hycD, hycC, hycB, hycA, fhlA, ygfS, fdhF
Formate metabolic process, and NADH dehydrogenase (ubiquinone) activity: hyfA, hyfB, hyfC, hyfD, hyfE, hyfF, hyfG, hyfH, hyfI, hyfJ, hyfR, hydN, hycI, hycH, hycG, hycF, hycE, hycD, hycC, hycB, hycA, fdhF
Mixed, incl. Formate dehydrogenase complex, and Glucose catabolic process: hydN, hycI, hycH, hycG, hycF, hycE, hycD, hycC, hycB, hycA, fdhF
Glucose catabolic process, and NADH-ubiquinone oxidoreductase, 20 Kd subunit: hycG, hycF, hycE, hycD, hycC, hycB
Mixed, incl. Proton-conducting membrane transporter, and Glucose catabolic process: hyfA, hyfB, hyfC, hyfD, hyfE, hyfF, hyfG, hyfH, hyfI, hyfJ, hyfR
Glucose catabolic process, and NADH:ubiquinone oxidoreductase: hyfB, hyfC, hyfE, hyfF, hyfG, hyfI
Protein maturation, and Oxidoreductase activity, acting on hydrogen as donor: hyaA, hyaB, hyaC, hyaD, hyaE, hyaF, hypF, hypA, hypB, hypC, hypD, hypE, hybG, hybF, hybE, hybD, hybC, hybB, hybA, hybO, CAQ99962.1, yghW
Mixed, incl. Oxidoreductase activity, acting on hydrogen as donor, and Peptidase A31 family: hyaA, hyaB, hyaC, hyaD, hyaE, hyaF, hybG, hybF, hybE, hybD, hybC, hybB, hybA, hybO, CAQ99962.1, yghW
Hydrogenase (acceptor) activity, and Hydrogenase maturation protease: hybE, hybD, hybC, hybB, hybA, hybO
Mixed, incl. Ferredoxin hydrogenase activity, and Peptidase A31 family: hyaA, hyaB, hyaC, hyaD, hyaE, hyaF
GTPase complex, and ATPase complex: hypA, hypB, hypC, hypD, hypE
Mixed, incl. Anaerobic respiration, and Cytochrome complex assembly: ybbB, dmsA, dmsB, dmsC, yccM, torS, torT, torR, torC, torA, torD, fdnG, fdnH, fdnI, ynfE, ynfF, ynfG, ynfH, dmsD, selD, torZ, torY, ccmH, ccmG, ccmF, ccmE, ccmD, ccmC, ccmB, ccmA, napC, napB, napH, napG, napA, napD, napF, yojO, selB, selA, fdhE, fdoI, fdoH, fdoG, fdhD, nrfA, nrfB, nrfC, nrfD, nrfE, nrfF, nrfG
Mixed, incl. Cytochrome complex assembly, and Multiheme cytochrome superfamily: yccM, torS, torT, torR, torC, torA, torD, torZ, torY, ccmH, ccmG, ccmF, ccmE, ccmD, ccmC, ccmB, ccmA, napC, napB, napH, napG, napA, napD, napF, yojO, nrfA, nrfB, nrfC, nrfD, nrfE, nrfF, nrfG
Cytochrome complex assembly, and Multiheme cytochrome superfamily: ccmH, ccmG, ccmF, ccmE, ccmD, ccmC, ccmB, ccmA, napC, napB, napH, napG, napA, napD, napF, yojO, nrfA, nrfB, nrfC, nrfD, nrfE, nrfF, nrfG
Cytochrome complex assembly, and Multiheme cytochrome superfamily: ccmH, ccmG, ccmF, ccmE, ccmD, ccmC, ccmB, ccmA, napC, napB, napH, napG, napA, napD, napF
Cytochrome c-type biogenesis: ccmE, ccmD, ccmC, ccmB, ccmA
Mixed, incl. Multiheme cytochrome superfamily, and Nitrate assimilation: napC, napB, napH, napG, napA, napD, napF
Mixed, incl. Cytochrome c-heme linkage, and Multiheme cytochrome superfamily: nrfA, nrfB, nrfC, nrfD, nrfE, nrfF, nrfG
Membrane-bound tetrahaem cytochrome TorC/YecK, and trimethylamine-N-oxide reductase (cytochrome c) activity: torC, torA, torD, torZ, torY
Mixed, incl. Dimethyl sulfoxide reductase activity, and Formate dehydrogenase (NAD+) activity: ybbB, dmsA, dmsB, dmsC, fdnG, fdnH, fdnI, ynfE, ynfF, ynfG, ynfH, dmsD, selD, selB, selA, fdhE, fdoI, fdoH, fdoG, fdhD
Mixed, incl. Formate dehydrogenase (NAD+) activity, and Formate dehydrogenase, transmembrane: ybbB, fdnG, fdnH, fdnI, selD, selB, selA, fdhE, fdoI, fdoH, fdoG, fdhD
Formate dehydrogenase (NAD+) activity, and Formate dehydrogenase, transmembrane: fdhE, fdoI, fdoH, fdoG, fdhD
Dimethyl sulfoxide reductase activity, and Tat proofreading chaperone DmsD-type: ynfE, ynfF, ynfG, ynfH, dmsD
Reactive nitrogen species metabolic process, and Response to nitrosative stress: fsr, hcr, hcp, narK, narG, narH, narJ, narI, narV, narW, narY, narZ, narU, hmp, norR, norV, norW, ygbA, nirB, nirD, nirC, nsrR, ytfE
Nitrate metabolic process: narK, narG, narH, narJ, narI, narV, narW, narY, narZ, narU
Nitrate reductase complex, and Nitrate import: narV, narW, narY, narZ, narU
Nitrate reductase complex, and Nitrate import: narK, narG, narH, narJ, narI
Mixed, incl. Response to nitrosative stress, and Transcription regulator Rrf2: hcr, hcp, hmp, ygbA, nsrR, ytfE
